Receptor: LOC485809
Organism: Canis lupus familiaris

Ligands in cell-cell communication lists:
1. SFTPD: listed by ConnectomeDB2025; inferred from the human pair; PMID 22511785